MapMan bin: Photosynthesis > photophosphorylation > photosystem II > assembly > assembly factor (HCF136)
Species: Micromonas commoda
Database: MapMan bin assignment (PLAZA 5.0)
Identifier: 1.1.1.3.5
Parent bin: Photosynthesis > photophosphorylation > photosystem II > assembly

Genes assigned to this bin (1):
- MCO05G498
